Pyrimidine metabolism in unclassified Oscillospiraceae (metagenomic species pangenome msp_0902)
Subsystem of Gut microbiome atlas model msp_0902, a genome-scale metabolic model of unclassified Oscillospiraceae (metagenomic species pangenome msp_0902). It holds 37 reactions.
The model file names no subsystems; reactions are grouped by the subsystem or pathway that their identifiers have in BiGG, VMH, KEGG or MetaCyc, so a group may be only a fragment of its pathway.

1. Cytidine-5'-monophosphate phosphoribo(deoxyribo)hydrolase (rxn00362), EC 3.2.2.10
   H2O + CMP <=> ribose-5-phosphate + Cytosine  (cytosol)

2. Uracil hydro-lyase (adding D-ribose 5-phosphate) (rxn00776), EC 4.2.1.70
   Uracil + ribose-5-phosphate => H2O + Pseudouridine 5'-phosphate  (cytosol)

3. Cytidine-5'-monophosphate phosphohydrolase (rxn00363), EC 3.1.3.5, 3.1.3.5
   H2O + CMP => Phosphate + H+ + Cytidine  (cytosol)

4. ATP:cytidine 5'-phosphotransferase (rxn00365), EC 2.7.1.48
   ATP + Cytidine => ADP + CMP  (cytosol)

5. UTP:cytidine 5'-phosphotransferase (rxn00368), EC 2.7.1.48
   UTP + Cytidine => UDP + CMP  (cytosol)

6. GTP:cytidine 5'-phosphotransferase (rxn00369), EC 2.7.1.48
   GTP + Cytidine => GDP + CMP  (cytosol)

7. ITP:cytidine 5'-phosphotransferase (rxn00707), EC 2.7.1.48
   ITP + Cytidine => CMP + IDP  (cytosol)

8. Cytidine aminohydrolase (rxn01368), EC 3.5.4.5
   H2O + H+ + Cytidine => NH3 + Uridine  (cytosol)

9. ATP:uridine 5'-phosphotransferase (rxn00709), EC 2.7.1.48
   ATP + Uridine => ADP + UMP  (cytosol)

10. ATP:nucleoside-phosphate phosphotransferase (rxn00119), EC 2.7.4.4, 2.7.4.14, 2.7.4.22, 2.7.4.-
   ATP + UMP <=> ADP + UDP  (cytosol)

11. Uridine 5'-monophosphate phosphohydrolase (rxn00708), EC 3.1.3.5, 3.1.3.5
   H2O + UMP => Phosphate + H+ + Uridine  (cytosol)

12. UTP:uridine 5'-phosphotransferase (rxn00712), EC 2.7.1.48
   UTP + Uridine => UDP + UMP  (cytosol)

13. Orotidine-5'-phosphate carboxy-lyase (rxn00710), EC 4.1.1.23
   H+ + Orotidylic acid <=> CO2 + UMP  (cytosol)

14. GTP:uridine 5'-phosphotransferase (rxn00713), EC 2.7.1.48
   GTP + Uridine => GDP + UMP  (cytosol)

15. ITP:uridine 5'-phosphotransferase (rxn00715), EC 2.7.1.48
   ITP + Uridine => IDP + UMP  (cytosol)

16. Uridine:orthophosphate ribosyltransferase (rxn01366), EC 2.4.2.2, 2.4.2.3
   Phosphate + H+ + Uridine <=> Uracil + Ribose 1-phosphate  (cytosol)

17. UMP:pyrophosphate phosphoribosyltransferase (rxn00711), EC 2.4.2.9
   Uracil + PRPP => PPi + UMP  (cytosol)

18. deoxyuridine:orthophosphate 2-deoxy-D-ribosyltransferase (rxn01799), EC 2.4.2.1, 2.4.2.4, 2.4.2.23, 2.4.2.2
   Phosphate + H+ + Deoxyuridine <=> Uracil + deoxyribose-1-phosphate  (cytosol)

19. dGTP:uridine 5'-phosphotransferase (rxn01370), EC 2.7.1.48
   dGTP + Uridine => UMP + dGDP  (cytosol)

20. dUTP:uridine 5'-phosphotransferase (rxn01679), EC 2.7.1.48
   Uridine + dUTP => UMP + dUDP  (cytosol)

21. ATP:dTMP phosphotransferase (rxn01517), EC 2.7.4.4, 2.7.4.9
   ATP + dUMP <=> ADP + dUDP  (cytosol)

22. dGTP:cytidine 5'-phosphotransferase (rxn01510), EC 2.7.1.48
   dGTP + Cytidine => CMP + dGDP  (cytosol)

23. dUTP:cytidine 5'-phosphotransferase (rxn01706), EC 2.7.1.48
   dUTP + Cytidine => CMP + dUDP  (cytosol)

24. ATP:CMP phosphotransferase (rxn00364), EC 2.7.4.14
   ATP + CMP <=> ADP + CDP  (cytosol)

25. UTP:ammonia ligase(ADP-forming) (rxn00410), EC 6.3.4.2
   ATP + NH3 + UTP <=> ADP + Phosphate + CTP + 2 H+  (cytosol)

26. UTP:ammonia ligase(ADP-forming) (rxn00412), EC 6.3.4.2
   H2O + ATP + L-Glutamine + UTP => ADP + Phosphate + L-Glutamate + CTP + 2 H+  (cytosol)

27. Carbamoyl-phosphate:L-aspartate carbamoyltransferase (rxn01018), EC 2.1.3.2
   L-Aspartate + Carbamoylphosphate => Phosphate + 2 H+ + N-Carbamoyl-L-aspartate  (cytosol)

28. (S)-Dihydroorotate amidohydrolase (rxn01465), EC 3.5.2.3
   H2O + S-Dihydroorotate <=> H+ + N-Carbamoyl-L-aspartate  (cytosol)

29. ATP:dTMP phosphotransferase (rxn01513), EC 2.7.4.12, 2.7.4.9
   ATP + dTMP <=> ADP + dTDP  (cytosol)

30. 5,6-Dihydrouracil amidohydrolase (rxn01626), EC 3.5.2.2
   H2O + Hydrouracil => H+ + 3-Ureidopropanoate  (cytosol)

31. Deoxycytidine aminohydrolase (rxn01800), EC 3.5.4.14, 3.5.4.5
   H2O + H+ + Deoxycytidine => NH3 + Deoxyuridine  (cytosol)

32. ATP:deoxyuridine 5'-phosphotransferase (rxn01518), EC 2.7.1.21
   ATP + Deoxyuridine => ADP + dUMP  (cytosol)

33. 5'-nucleotidase (dUMP) (rxn01521), EC 3.1.3.5, 3.1.3.5
   H2O + dUMP => Phosphate + H+ + Deoxyuridine  (cytosol)

34. 5,6-Dihydrothymine amidohydrolase (rxn02190), EC 3.5.2.2
   H2O + Dihydrothymine => H+ + 3-Ureidoisobutyrate  (cytosol)

35. ATP:pseudouridine 5'-phosphotransferase (rxn02375), EC 2.7.1.83
   ATP + Pseudouridine => ADP + Pseudouridine 5'-phosphate  (cytosol)

36. Ribonucleotide reductase: UTP (rxn05236), EC 1.17.4.2
   UTP + trdrd => H2O + dUTP + trdox  (cytosol)

37. dUTP nucleotidohydrolase (rxn01519), EC 3.6.1.19, 3.6.1.23
   H2O + dUTP => PPi + dUMP  (cytosol)